A KEGG organism pathway
Organism: Pseudomonas monteilii SB3078 (Prokaryotes > Bacteria > other Gammaproteobacteria > Pseudomonas)
Genes are placed on KEGG's reference pathway by orthology. The organism may not use every step.

## Reaction sequence 1
1) L-Glutamate => L-Glutamyl-tRNA(Glu). tRNA(Glu) + L-Glutamate + ATP <=> L-Glutamyl-tRNA(Glu) + Diphosphate + AMP (R05578, EC 6.1.1.17). Catalysed by glutamyl-tRNA synthetase: X969_05795.
2) L-Glutamyl-tRNA(Glu) => (S)-4-Amino-5-oxopentanoate. L-Glutamyl-tRNA(Glu) + NADPH + H+ <=> (S)-4-Amino-5-oxopentanoate + tRNA(Glu) + NADP+ (R04109, EC 1.2.1.70). Catalysed by glutamyl-tRNA reductase: X969_02175.
3) (S)-4-Amino-5-oxopentanoate => 5-Aminolevulinate. 5-Aminolevulinate <=> (S)-4-Amino-5-oxopentanoate (R02272, EC 5.4.3.8). Catalysed by glutamate-1-semialdehyde 2,1-aminomutase: X969_22820.
4) 5-Aminolevulinate => Porphobilinogen. 2 5-Aminolevulinate <=> Porphobilinogen + 2 H2O (R00036, EC 4.2.1.24). Catalysed by porphobilinogen synthase: X969_14365.
5) Porphobilinogen => Hydroxymethylbilane. 4 Porphobilinogen + H2O <=> Hydroxymethylbilane + 4 Ammonia (R00084, EC 2.5.1.61). Catalysed by hydroxymethylbilane synthase: X969_27040.
6) Hydroxymethylbilane => Uroporphyrinogen III. Hydroxymethylbilane <=> Uroporphyrinogen III + H2O (R03165, EC 4.2.1.75). Catalysed by uroporphyrinogen-III synthase: X969_27045.
7) Uroporphyrinogen III => Coproporphyrinogen III. Uroporphyrinogen III <=> Coproporphyrinogen III + 4 CO2 (R03197, EC 4.1.1.37). Catalysed by uroporphyrinogen decarboxylase: hemE (X969_24280).
8) Coproporphyrinogen III => Protoporphyrinogen IX. Coproporphyrinogen III + Oxygen <=> Protoporphyrinogen IX + 2 CO2 + 2 H2O (R03220, EC 1.3.3.3). Catalysed by coproporphyrinogen III oxidase: X969_26415. Alternatively: Coproporphyrinogen III + 2 S-Adenosyl-L-methionine <=> Protoporphyrinogen IX + 2 CO2 + 2 L-Methionine + 2 5'-Deoxyadenosine (R06895, EC 1.3.98.3). Catalysed by oxygen-independent coproporphyrinogen III oxidase: X969_17520.
9) Protoporphyrinogen IX => Protoporphyrin. Protoporphyrinogen IX + 3 Acceptor <=> Protoporphyrin + 3 Reduced acceptor (R12605, EC 1.3.99.-). Catalysed by protoporphyrinogen IX oxidase: X969_00530.
10) Protoporphyrin => Heme. Protoporphyrin + Fe2+ <=> Heme + 2 H+ (R00310, EC 4.98.1.1). Catalysed by protoporphyrin/coproporphyrin ferrochelatase: X969_02235.

## Reaction sequence 2
1) Cob(II)yrinate a,c diamide => Adenosyl cobyrinate a,c diamide. 2 ATP + 2 Cob(II)yrinate a,c diamide + [Reduced NADPH---hemoprotein reductase] <=> 2 Triphosphate + 2 Adenosyl cobyrinate a,c diamide + [Oxidized NADPH---hemoprotein reductase] (R12184, EC 2.5.1.17). Catalysed by cob(I)alamin adenosyltransferase: X969_21385; cob(I)alamin adenosyltransferase: X969_04490.
2) Adenosyl cobyrinate a,c diamide => Adenosyl cobyrinate hexaamide. Adenosyl cobyrinate a,c diamide + 4 L-Glutamine + 4 ATP + 4 H2O <=> Adenosyl cobyrinate hexaamide + 4 L-Glutamate + 4 Orthophosphate + 4 ADP (R05225, EC 6.3.5.10). Catalysed by adenosylcobyric acid synthase: X969_04515.
3) Adenosyl cobyrinate hexaamide => Adenosyl cobinamide. ATP + Adenosyl cobyrinate hexaamide + (R)-1-Aminopropan-2-ol <=> ADP + Orthophosphate + Adenosyl cobinamide (R07302, EC 6.3.1.10). Catalysed by cobalamin biosynthesis protein CobC: X969_04510; adenosylcobinamide-phosphate synthase: X969_04505.
4) Adenosyl cobinamide => Adenosyl cobinamide phosphate. Adenosyl cobinamide + ATP <=> Adenosyl cobinamide phosphate + ADP (R05221, EC 2.7.1.156). Catalysed by adenosylcobinamide kinase / adenosylcobinamide-phosphate guanylyltransferase: X969_04520. Alternatively: Adenosyl cobinamide + GTP <=> Adenosyl cobinamide phosphate + GDP (R06558, EC 2.7.1.156). Catalysed by adenosylcobinamide kinase / adenosylcobinamide-phosphate guanylyltransferase: X969_04520.
* Alternative to steps 3-4: Adenosyl cobyrinate hexaamide => Adenosyl cobinamide phosphate. Adenosyl cobyrinate hexaamide + D-1-Aminopropan-2-ol O-phosphate + ATP <=> Adenosyl cobinamide phosphate + ADP + Orthophosphate (R06529, EC 6.3.1.10). Catalysed by cobalamin biosynthesis protein CobC: X969_04510; adenosylcobinamide-phosphate synthase: X969_04505.
5) Adenosyl cobinamide phosphate => Adenosine-GDP-cobinamide. Adenosyl cobinamide phosphate + GTP <=> Adenosine-GDP-cobinamide + Diphosphate (R05222, EC 2.7.7.62). Catalysed by adenosylcobinamide kinase / adenosylcobinamide-phosphate guanylyltransferase: X969_04520.
6) New starting compound: Dimethylbenzimidazole => N1-(5-Phospho-alpha-D-ribosyl)-5,6-dimethylbenzimidazole. Nicotinate D-ribonucleotide + Dimethylbenzimidazole <=> Nicotinate + N1-(5-Phospho-alpha-D-ribosyl)-5,6-dimethylbenzimidazole + H+ (R04148, EC 2.4.2.21). Catalysed by nicotinate-nucleotide--dimethylbenzimidazole phosphoribosyltransferase: X969_04525.
7) N1-(5-Phospho-alpha-D-ribosyl)-5,6-dimethylbenzimidazole => alpha-Ribazole. N1-(5-Phospho-alpha-D-ribosyl)-5,6-dimethylbenzimidazole + H2O <=> alpha-Ribazole + Orthophosphate (R04594, EC 3.1.3.73). Catalysed by alpha-ribazole phosphatase: X969_04530.
8) Adenosine-GDP-cobinamide + alpha-Ribazole => Cobamide coenzyme. Cobamide coenzyme + GMP <=> Adenosine-GDP-cobinamide + alpha-Ribazole (R05223, EC 2.7.8.26). Catalysed by adenosylcobinamide-GDP ribazoletransferase: X969_04535.

## Reaction sequence 3
1) L-Glutamyl-tRNA(Glu) => (S)-4-Amino-5-oxopentanoate. Reaction R04109 (X969_02175), as in step 2 of reaction sequence 1.
2) (S)-4-Amino-5-oxopentanoate => 5-Aminolevulinate. Reaction R02272 (X969_22820), as in step 3 of reaction sequence 1.
3) 5-Aminolevulinate => Porphobilinogen. Reaction R00036 (X969_14365), as in step 4 of reaction sequence 1.
4) Porphobilinogen => Hydroxymethylbilane. Reaction R00084 (X969_27040), as in step 5 of reaction sequence 1.
5) Hydroxymethylbilane => Uroporphyrinogen III. Reaction R03165 (X969_27045), as in step 6 of reaction sequence 1.
6) Uroporphyrinogen III => Precorrin 2. 2 S-Adenosyl-L-methionine + Uroporphyrinogen III <=> 2 S-Adenosyl-L-homocysteine + Precorrin 2 (R03194, EC 2.1.1.107). Catalysed by uroporphyrin-III C-methyltransferase / precorrin-2 dehydrogenase / sirohydrochlorin ferrochelatase: X969_16240; uroporphyrin-III C-methyltransferase: X969_06320; uroporphyrin-III C-methyltransferase: X969_27050.
7) Precorrin 2 => Sirohydrochlorin. Precorrin 2 + NAD+ <=> Sirohydrochlorin + NADH + H+ (R03947, EC 1.3.1.76). Catalysed by uroporphyrin-III C-methyltransferase / precorrin-2 dehydrogenase / sirohydrochlorin ferrochelatase: X969_16240.
8) Sirohydrochlorin => Siroheme. Siroheme + 2 H+ <=> Fe2+ + Sirohydrochlorin (R02864, EC 4.99.1.4). Catalysed by uroporphyrin-III C-methyltransferase / precorrin-2 dehydrogenase / sirohydrochlorin ferrochelatase: X969_16240.

## Reaction sequence 4 (genes listed for only part of it)
1) Uroporphyrinogen III => Precorrin 2. Reaction R03194 (X969_16240, X969_06320, X969_27050), as in step 6 of reaction sequence 3.
2) Precorrin 2 => Sirohydrochlorin. Reaction R03947 (X969_16240), as in step 7 of reaction sequence 3.
3) Sirohydrochlorin => Cobalt-sirohydrochlorin. Reaction R05807. No gene is listed for this step.
4) Cobalt-sirohydrochlorin => Cobalt-factor III. Cobalt-sirohydrochlorin + S-Adenosyl-L-methionine <=> Cobalt-factor III + S-Adenosyl-L-homocysteine (R05808, EC 2.1.1.151). Catalysed by precorrin-2/cobalt-factor-2 C20-methyltransferase: X969_23040.
5) Cobalt-factor III => Cobalt-precorrin 4. S-Adenosyl-L-methionine + Cobalt-factor III + Reduced acceptor <=> S-Adenosyl-L-homocysteine + Cobalt-precorrin 4 + Acceptor (R11580, EC 2.1.1.272). Catalysed by cobalt-precorrin 5A hydrolase / cobalt-factor III methyltransferase / precorrin-3B C17-methyltransferase: X969_23035.
6) Cobalt-precorrin 4 => Cobalt-precorrin 5A. Cobalt-precorrin 4 + S-Adenosyl-L-methionine <=> Cobalt-precorrin 5A + S-Adenosyl-L-homocysteine (R05810, EC 2.1.1.271). Catalysed by precorrin-4/cobalt-precorrin-4 C11-methyltransferase: X969_13800.
7) Cobalt-precorrin 5A => Cobalt-precorrin 5B. Cobalt-precorrin 5A + H2O <=> Cobalt-precorrin 5B + Acetaldehyde (R07772, EC 3.7.1.12). Catalysed by cobalt-precorrin 5A hydrolase: X969_13795; cobalt-precorrin 5A hydrolase / cobalt-factor III methyltransferase / precorrin-3B C17-methyltransferase: X969_23035.
8) Cobalt-precorrin 5B => Cobalt-precorrin 6. Cobalt-precorrin 5B + S-Adenosyl-L-methionine <=> Cobalt-precorrin 6 + S-Adenosyl-L-homocysteine (R07773, EC 2.1.1.195). Catalysed by cobalt-precorrin-5B (C1)-methyltransferase: X969_23065.
9) Cobalt-precorrin 6 => Cobalt-dihydro-precorrin 6. Cobalt-precorrin 6 + NADH + H+ <=> Cobalt-dihydro-precorrin 6 + NAD+ (R05812, EC 1.3.1.106). Catalysed by precorrin-6A/cobalt-precorrin-6A reductase: X969_23070.
10) Cobalt-dihydro-precorrin 6 => Cobalt-precorrin 7. Cobalt-dihydro-precorrin 6 + S-Adenosyl-L-methionine <=> Cobalt-precorrin 7 + S-Adenosyl-L-homocysteine + CO2 (R07774, EC 2.1.1.196). Catalysed by precorrin-6B C5,15-methyltransferase / cobalt-precorrin-6B C5,C15-methyltransferase: X969_23060.
11) Cobalt-precorrin 7 => Cobalt-precorrin 8. Cobalt-precorrin 7 + S-Adenosyl-L-methionine <=> Cobalt-precorrin 8 + S-Adenosyl-L-homocysteine (R07775, EC 2.1.1.289). Catalysed by precorrin-6B C5,15-methyltransferase / cobalt-precorrin-6B C5,C15-methyltransferase: X969_23060.
12) Cobalt-precorrin 8 <=> Cobyrinate (R05814, EC 5.4.99.60). Catalysed by precorrin-8X/cobalt-precorrin-8 methylmutase: cobH (X969_23045).
13) Cobyrinate => Cob(II)yrinate a,c diamide. Cobyrinate + 2 L-Glutamine + 2 ATP + 2 H2O <=> Cob(II)yrinate a,c diamide + 2 L-Glutamate + 2 ADP + 2 Orthophosphate (R05815, EC 6.3.5.11). Catalysed by cobyrinic acid a,c-diamide synthase: X969_04495.

## Reaction sequence 5
1) Uroporphyrinogen III => Precorrin 2. Reaction R03194 (X969_16240, X969_06320, X969_27050), as in step 6 of reaction sequence 3.
2) Precorrin 2 => Precorrin 3A. S-Adenosyl-L-methionine + Precorrin 2 <=> S-Adenosyl-L-homocysteine + Precorrin 3A + H+ (R03948, EC 2.1.1.130). Catalysed by precorrin-2/cobalt-factor-2 C20-methyltransferase: X969_23040.
3) Precorrin 3A => Precorrin 3B. Precorrin 3A + Oxygen + NADH + H+ <=> Precorrin 3B + NAD+ + H2O (R05217, EC 1.14.13.83). Catalysed by precorrin-3B synthase: X969_23050.
4) Precorrin 3B => Precorrin 4. S-Adenosyl-L-methionine + Precorrin 3B <=> S-Adenosyl-L-homocysteine + Precorrin 4 (R05180, EC 2.1.1.131). Catalysed by cobalt-precorrin 5A hydrolase / cobalt-factor III methyltransferase / precorrin-3B C17-methyltransferase: X969_23035.
5) Precorrin 4 => Precorrin 5. S-Adenosyl-L-methionine + Precorrin 4 <=> S-Adenosyl-L-homocysteine + Precorrin 5 (R05181, EC 2.1.1.133). Catalysed by precorrin-4/cobalt-precorrin-4 C11-methyltransferase: X969_13800.
6) Precorrin 5 => Precorrin 6X. Precorrin 6X + Acetate + S-Adenosyl-L-homocysteine <=> Precorrin 5 + S-Adenosyl-L-methionine + H2O (R05219, EC 2.1.1.152). Catalysed by precorrin-6A synthase: X969_15565.
7) Precorrin 6X => Precorrin 6Y. Precorrin 6Y + NADP+ <=> Precorrin 6X + NADPH + H+ (R05150, EC 1.3.1.54). Catalysed by precorrin-6A/cobalt-precorrin-6A reductase: X969_23070.
8) Precorrin 6Y => Precorrin 8X. 2 S-Adenosyl-L-methionine + Precorrin 6Y <=> 2 S-Adenosyl-L-homocysteine + Precorrin 8X + CO2 (R05149, EC 2.1.1.132). Catalysed by precorrin-6B C5,15-methyltransferase / cobalt-precorrin-6B C5,C15-methyltransferase: X969_23060.
9) Precorrin 8X <=> Hydrogenobyrinate (R05177, EC 5.4.99.61). Catalysed by precorrin-8X/cobalt-precorrin-8 methylmutase: cobH.
10) Hydrogenobyrinate => Hydrogenobyrinate a,c diamide. Hydrogenobyrinate + 2 L-Glutamine + 2 ATP + 2 H2O <=> Hydrogenobyrinate a,c diamide + 2 Orthophosphate + 2 L-Glutamate + 2 ADP (R05224, EC 6.3.5.9). Catalysed by cobyrinic acid a,c-diamide synthase: X969_04495.
11) Hydrogenobyrinate a,c diamide => Cob(II)yrinate a,c diamide. Hydrogenobyrinate a,c diamide + Cobalt ion + ATP + H2O <=> Cob(II)yrinate a,c diamide + Orthophosphate + ADP + H+ (R05227, EC 6.6.1.2). Catalysed by cobaltochelatase CobN: X969_11940.

## Further reactions
* Coproporphyrin III => Fe-coproporphyrin III. Fe-coproporphyrin III + 2 H+ <=> Coproporphyrin III + Fe2+ (R11329, EC 4.99.1.9). Catalysed by protoporphyrin/coproporphyrin ferrochelatase: X969_02235.
* Cob(I)yrinate a,c diamide => Adenosyl cobyrinate a,c diamide. Cob(I)yrinate a,c diamide + ATP <=> Adenosyl cobyrinate a,c diamide + Triphosphate (R05220, EC 2.5.1.17). Catalysed by cob(I)alamin adenosyltransferase: X969_21385; cob(I)alamin adenosyltransferase: X969_04490.
* Uroporphyrinogen I => Coproporphyrinogen I. Uroporphyrinogen I <=> Coproporphyrinogen I + 4 CO2 (R04972, EC 4.1.1.37). Catalysed by uroporphyrinogen decarboxylase: hemE.
* Protoporphyrin => Magnesium protoporphyrin. ATP + Protoporphyrin + Magnesium cation + H2O <=> ADP + Orthophosphate + Magnesium protoporphyrin + 2 H+ (R03877, EC 6.6.1.1). Catalysed by magnesium chelatase subunit I: X969_11945.
* Fe2+ => Fe3+. Oxygen + 4 Fe2+ + 4 H+ <=> 4 Fe3+ + 2 H2O (R00078, EC 1.16.3.1). Catalysed by bacterioferritin: X969_00825, X969_20535, X969_23195.
* Heme => Heme O. Heme + H2O + trans,trans-Farnesyl diphosphate <=> Heme O + Diphosphate (R07411, EC 2.5.1.141). Catalysed by heme o synthase: X969_02595, X969_26600.
* Heme O => Heme A. Heme O + H2O + 2 Acceptor <=> Heme A + 2 Reduced acceptor (R07412, EC 1.17.99.9). Catalysed by heme a synthase: X969_26595.
* Heme => Biliverdin-IX-delta + Fe2+. Heme + 3 Reduced acceptor + 3 Oxygen <=> Biliverdin-IX-delta + CO + Fe2+ + 3 Acceptor + 3 H2O (R11816, EC 1.14.99.58). Catalysed by heme oxygenase (biliverdin-IX-beta and delta-forming): X969_03390; heme oxygenase (biliverdin-IX-beta and delta-forming): X969_21340.
* Heme => Biliverdin-IX-beta + Fe2+. Heme + 3 Reduced acceptor + 3 Oxygen <=> Biliverdin-IX-beta + CO + Fe2+ + 3 Acceptor + 3 H2O (R11817, EC 1.14.99.58). Catalysed by heme oxygenase (biliverdin-IX-beta and delta-forming): X969_03390; heme oxygenase (biliverdin-IX-beta and delta-forming): X969_21340.
* Cob(I)alamin => Cobamide coenzyme. ATP + Cob(I)alamin <=> Triphosphate + Cobamide coenzyme (R01492, EC 2.5.1.17). Catalysed by cob(I)alamin adenosyltransferase: X969_21385; cob(I)alamin adenosyltransferase: X969_04490.
* Cobinamide => Adenosyl cobinamide. ATP + Cobinamide <=> Triphosphate + Adenosyl cobinamide (R07268, EC 2.5.1.17). Catalysed by cob(I)alamin adenosyltransferase: X969_21385; cob(I)alamin adenosyltransferase: X969_04490.

Name of this pathway: Porphyrin metabolism - Pseudomonas monteilii SB3078
KEGG pathway pmon00860
Class: Metabolism > Metabolism of cofactors and vitamins

Porphyrins are a group of chemical compounds with the backbone ring structure consisting of four linked pyrrole units. Metal complexes of porphyrins, as well as those of corrinoids with the one-carbon shorter ring structure, play important biological roles. They include iron-containing heme, magnesium-containing chlorophyll, nickel-containing coenzyme F430 and cobalt-containing cobamide (such as vitamin B12 coenzyme) as shown in this map.

## Modules complete in this genome
* Heme biosynthesis, plants and bacteria, glutamate => heme (M00121)
* Cobalamin biosynthesis, cobyrinate a,c-diamide => cobalamin (M00122)
* Siroheme biosynthesis, glutamyl-tRNA => siroheme (M00846)
